2070688.3 (emmamglass/ProbioticsAndWomensHealth): Lysine biosynthesis
Organism: Rubneribacter badeniensis
11 reactions and 19 genes.
The model file names no subsystems; reactions are grouped by the subsystem or pathway that their identifiers have in BiGG, VMH, KEGG or MetaCyc, so a group may be only a fragment of its pathway.
The model names genes by KEGG entries, such as caci:CLOAM0729. These are probably homologs, not this organism's own genes.

reaction | equation | compartment | EC | gene rule | PMID
2-Aminoadipic Aminotransferase | 2-Oxoglutarate + L-2-Aminoadipate <-> 2-Oxoadipate + L-Glutamate | cytosol | 2.6.1.39 | caci:CLOAM0729 or dgi:Desgi_0526 or mas:Mahau_2250 or cthd:CDO33_18285 or kbs:EPA93_02230 or gpa:GPA_11850 | -
N-Succinyl-L-2,6-Diaminoheptanedioate:2-Oxoglutarate Amino-Transferase | N-Succinyl-L-2,6-diaminopimelate + 2-Oxoglutarate <-> N-Succinyl-L-2-amino-6-oxopimelate + L-Glutamate | cytosol | 2.6.1.17 | eyy:EGYY_08810 | -
Succinyl-Coa:2,3,4,5-Tetrahydropyridine-2,6-Dicarboxylate N-Succinyltransferase | H2O + Succinyl-CoA + tetrahydrodipicolinate <-> N-Succinyl-L-2-amino-6-oxopimelate + CoA | cytosol | 2.3.1.117 | - | -
(S)-2,3,4,5-tetrahydropyridine-2,6-dicarboxylate:NAD(P)+ oxidoreductase | tetrahydrodipicolinate + NAD <-> Dihydrodipicolinate + NADH + H+ | cytosol | 1.3.1.26 | ele:Elen_1627 | -
(S)-2,3,4,5-tetrahydropyridine-2,6-dicarboxylate:NAD(P)+ oxidoreductase | NADP + tetrahydrodipicolinate <-> NADPH + H+ + Dihydrodipicolinate | cytosol | 1.3.1.26 | ele:Elen_1627 | -
N-Succinyl-LL-2,6-diaminoheptanedioate amidohydrolase | N-Succinyl-L-2,6-diaminopimelate + H2O <-> LL-2,6-Diaminopimelate + Succinate | cytosol | 3.5.1.18 | pws:A7983_01480 or eyy:EGYY_01560 | -
LL-2,6-Diaminoheptanedioate 2-epimerase | LL-2,6-Diaminopimelate <-> meso-2,6-Diaminopimelate | cytosol | 5.1.1.7 | - | -
DAP-decarboxylase | meso-2,6-Diaminopimelate + H+ -> L-Lysine + CO2 | cytosol | 4.1.1.20 | gpa:GPA_11170 or ssil:SOLI23_04070 | -
Udp-N-Acetylmuramoyl-L-Alanyl-D-Glutamate:(L)-Meso-2,6-Diaminoheptanedioate Gamma-Ligase (Adp-Forming) | UDP-N-acetylmuramoyl-L-alanyl-D-glutamate + ATP + meso-2,6-Diaminopimelate -> UDP-N-acetylmuramoyl-L-alanyl-D-gamma-glutamyl-meso-2-6-diaminopimelate + ADP + Phosphate + H+ | cytosol | 6.3.2.13 | smur:BWP33_05770 or ele:Elen_2100 | -
UDP-N-acetylmuramoyl-L-alanyl-D-glutamyl-meso-2,6-diaminopimeloyl-D-alanyl-D-alanine synthetase | Ala-Ala + UDP-N-acetylmuramoyl-L-alanyl-D-gamma-glutamyl-meso-2-6-diaminopimelate + ATP <-> UDP-N-acetylmuramoyl-L-alanyl-D-glutamyl-6-carboxy-L-lysyl-D-alanyl- D-alanine + ADP + Phosphate + H+ | cytosol | 6.3.2.10, 6.3.2.15 | halk:CUU95_12670 or ele:Elen_2099 or slac:SKTS_14590 or hmo:HM1_1592 | -
meso-2,6-diaminoheptanedioate:NADP+ oxidoreductase (deaminating) | H2O + NADP + meso-2,6-Diaminopimelate <-> L-2-Amino-6-oxopimelate + NADPH + NH3 + H+ | cytosol | 1.4.1.16 | eyy:EGYY_05500 | -